Pathway: Pentose phosphate pathway - Thermoanaerobacter mathranii
KEGG pathway tmt00030
Organism: Thermoanaerobacter mathranii (Prokaryotes > Bacteria > Clostridia > Thermoanaerobacter)
Genes are placed on KEGG's reference pathway by orthology. The organism may not use every step.
Class: Metabolism > Carbohydrate metabolism

The pentose phosphate pathway is a process of glucose turnover that produces NADPH as reducing equivalents and pentoses as essential parts of nucleotides. There are two different phases in the pathway. One is irreversible oxidative phase in which glucose-6P is converted to ribulose-5P by oxidative decarboxylation, and NADPH is generated. The other is reversible non-oxidative phase in which phosphorylated sugars are interconverted to generate xylulose-5P, ribulose-5P, and ribose-5P. Phosphoribosyl pyrophosphate (PRPP) formed from ribose-5P is an activated compound used in the biosynthesis of histidine and purine/pyrimidine nucleotides. This pathway map also shows the Entner-Doudoroff pathway where 6-P-gluconate is dehydrated and then cleaved into pyruvate and glyceraldehyde-3P.

Pentose phosphate pathway, non-oxidative phase, fructose-6P => ribose-5P (module M00007, complete in this genome)
Step 1: D-Fructose 6-phosphate + D-Glyceraldehyde 3-phosphate <=> D-Erythrose 4-phosphate + D-Xylulose 5-phosphate (R01067, EC 2.2.1.1). Catalysed by transketolase: Tmath_1822, Tmath_1823.
Step 2: D-Erythrose 4-phosphate + D-Fructose 6-phosphate <=> Sedoheptulose 7-phosphate + D-Glyceraldehyde 3-phosphate. Sedoheptulose 7-phosphate + D-Glyceraldehyde 3-phosphate <=> D-Erythrose 4-phosphate + D-Fructose 6-phosphate (R08575, EC 2.2.1.2). Catalysed by transaldolase: Tmath_1682.
Step 3: Sedoheptulose 7-phosphate + D-Glyceraldehyde 3-phosphate <=> D-Ribose 5-phosphate + D-Xylulose 5-phosphate (R01641, EC 2.2.1.1). Catalysed by transketolase: Tmath_1822, Tmath_1823.
Step 4: D-Xylulose 5-phosphate <=> D-Ribulose 5-phosphate. D-Ribulose 5-phosphate <=> D-Xylulose 5-phosphate (R01529, EC 5.1.3.1). Catalysed by ribulose-phosphate 3-epimerase: Tmath_0666, Tmath_1354.
Step 5: D-Ribulose 5-phosphate <=> D-Ribose 5-phosphate. D-Ribose 5-phosphate <=> D-Ribulose 5-phosphate (R01056, EC 5.3.1.6). Catalysed by ribose 5-phosphate isomerase B: Tmath_0186, Tmath_0667.

Pentose phosphate pathway (Pentose phosphate cycle) (module M00004, partly present)
Step 1: beta-D-Glucose 6-phosphate => D-Glucono-1,5-lactone 6-phosphate. beta-D-Glucose 6-phosphate + NADP+ <=> D-Glucono-1,5-lactone 6-phosphate + NADPH + H+ (R02736, EC 1.1.1.363, 1.1.1.49). Catalysed by glucose-6-phosphate 1-dehydrogenase: Tmath_1020. Alternatively: beta-D-Glucose 6-phosphate + NAD+ <=> D-Glucono-1,5-lactone 6-phosphate + NADH + H+ (R10907, EC 1.1.1.363). Catalysed by glucose-6-phosphate 1-dehydrogenase: Tmath_1020.
Step 2: D-Glucono-1,5-lactone 6-phosphate => 6-Phospho-D-gluconate. Reaction R02035. No gene is listed for this step.
Step 3: 6-Phospho-D-gluconate => D-Ribulose 5-phosphate. 6-Phospho-D-gluconate + NADP+ <=> D-Ribulose 5-phosphate + CO2 + NADPH + H+ (R01528, EC 1.1.1.44). Catalysed by 6-phosphogluconate dehydrogenase: Tmath_0229, Tmath_1019, Tmath_1723. Alternatively: 6-Phospho-D-gluconate + NAD+ <=> D-Ribulose 5-phosphate + CO2 + NADH + H+ (R10221, EC 1.1.1.343). Catalysed by 6-phosphogluconate dehydrogenase: Tmath_0229, Tmath_1019, Tmath_1723.
Step 4: D-Ribulose 5-phosphate <=> D-Xylulose 5-phosphate. Reaction R01529 (Tmath_0666, Tmath_1354), as in step 4 of module M00007.
Step 5: From the product of step 3: D-Ribulose 5-phosphate <=> D-Ribose 5-phosphate. Reaction R01056 (Tmath_0186, Tmath_0667), as in step 5 of module M00007.
Step 6: D-Ribose 5-phosphate + D-Xylulose 5-phosphate <=> Sedoheptulose 7-phosphate + D-Glyceraldehyde 3-phosphate. Reaction R01641 (Tmath_1822, Tmath_1823), as in step 3 of module M00007.
Step 7: Sedoheptulose 7-phosphate + D-Glyceraldehyde 3-phosphate <=> D-Erythrose 4-phosphate + D-Fructose 6-phosphate. Reaction R08575 (Tmath_1682), as in step 2 of module M00007.
Step 8: D-Erythrose 4-phosphate + D-Xylulose 5-phosphate <=> D-Fructose 6-phosphate + D-Glyceraldehyde 3-phosphate. Reaction R01067 (Tmath_1822, Tmath_1823), as in step 1 of module M00007.
Step 9: D-Fructose 6-phosphate <=> alpha-D-Glucose 6-phosphate. alpha-D-Glucose 6-phosphate <=> D-Fructose 6-phosphate (R13199, EC 5.3.1.9). Catalysed by glucose-6-phosphate isomerase: Tmath_1594.
Step 10: alpha-D-Glucose 6-phosphate <=> beta-D-Glucose 6-phosphate (R02739, EC 5.3.1.9). Catalysed by glucose-6-phosphate isomerase: Tmath_1594.

Formaldehyde assimilation, ribulose monophosphate pathway (module M00345, partly present)
Step 1: D-Ribulose 5-phosphate + Formaldehyde <=> D-arabino-Hex-3-ulose 6-phosphate. Reaction R05338. No gene is listed for this step.
Step 2: D-arabino-Hex-3-ulose 6-phosphate <=> D-Fructose 6-phosphate. Reaction R05339. No gene is listed for this step.
Step 3: D-Fructose 6-phosphate => D-Fructose 1,6-bisphosphate. ATP + D-Fructose 6-phosphate <=> ADP + D-Fructose 1,6-bisphosphate (R00756, EC 2.7.1.11). Catalysed by 6-phosphofructokinase 1: Tmath_1620.
Step 4: D-Fructose 1,6-bisphosphate <=> D-Glyceraldehyde 3-phosphate. D-Fructose 1,6-bisphosphate <=> Glycerone phosphate + D-Glyceraldehyde 3-phosphate (R01068, EC 4.1.2.13). Catalysed by fructose-bisphosphate aldolase, class II: Tmath_0177.

Further reactions
2-Dehydro-3-deoxy-6-phospho-D-gluconate <=> D-Glyceraldehyde 3-phosphate + Pyruvate (R05605, EC 4.1.2.14). Catalysed by 2-dehydro-3-deoxyphosphogluconate aldolase / (4S)-4-hydroxy-2-oxoglutarate aldolase: Tmath_0219, Tmath_0227, Tmath_0238.
D-Ribose 5-phosphate <=> 5-Phospho-alpha-D-ribose 1-diphosphate. ATP + D-Ribose 5-phosphate <=> AMP + 5-Phospho-alpha-D-ribose 1-diphosphate (R01049, EC 2.7.6.1). Catalysed by ribose-phosphate pyrophosphokinase: Tmath_2145.
2-Dehydro-3-deoxy-D-gluconate => 2-Dehydro-3-deoxy-6-phospho-D-gluconate. ATP + 2-Dehydro-3-deoxy-D-gluconate <=> ADP + 2-Dehydro-3-deoxy-6-phospho-D-gluconate (R01541, EC 2.7.1.45). Catalysed by 2-dehydro-3-deoxygluconokinase: Tmath_0240.
alpha-D-Glucose 6-phosphate <=> beta-D-Fructose 6-phosphate (R02740, EC 5.3.1.9). Catalysed by glucose-6-phosphate isomerase: Tmath_1594.
D-Gluconic acid => 6-Phospho-D-gluconate. ATP + D-Gluconic acid <=> ADP + 6-Phospho-D-gluconate (R01737, EC 2.7.1.12). Catalysed by gluconokinase: Tmath_1724.
D-Ribose <=> D-Ribose 5-phosphate. ATP + D-Ribose <=> ADP + D-Ribose 5-phosphate (R01051, EC 2.7.1.15). Catalysed by ribokinase: Tmath_0261.
alpha-D-Ribose 1-phosphate <=> D-Ribose 5-phosphate (R01057, EC 5.4.2.2, 5.4.2.7). Catalysed by phosphopentomutase: Tmath_0520; phosphomannomutase / phosphoglucomutase: Tmath_0765.
2-Deoxy-D-ribose 1-phosphate <=> 2-Deoxy-D-ribose 5-phosphate (R02749, EC 5.4.2.7). Catalysed by phosphopentomutase: Tmath_0520.
2-Deoxy-D-ribose 5-phosphate <=> D-Glyceraldehyde 3-phosphate. 2-Deoxy-D-ribose 5-phosphate <=> D-Glyceraldehyde 3-phosphate + Acetaldehyde (R01066, EC 4.1.2.4). Catalysed by deoxyribose-phosphate aldolase: Tmath_0966.
Deoxyribose <=> 2-Deoxy-D-ribose 5-phosphate. 2-Deoxy-D-ribose 5-phosphate + ADP <=> Deoxyribose + ATP (R02750, EC 2.7.1.15). Catalysed by ribokinase: Tmath_0261.
2-Amino-2-deoxy-D-gluconate => D-Glucosaminate-6-phosphate. 2-Amino-2-deoxy-D-gluconate + Protein N(pi)-phospho-L-histidine <=> D-Glucosaminate-6-phosphate + Protein histidine (R10407, EC 2.7.1.203). Catalysed by D-glucosaminate PTS system EIIB component: Tmath_0225; D-glucosaminate PTS system EIIC component: Tmath_0223.

Compounds on the reference map, across all species
Pyruvate; D-Glucose; D-Fructose 6-phosphate; D-Ribose 5-phosphate; D-Glyceraldehyde 3-phosphate; 5-Phospho-alpha-D-ribose 1-diphosphate; D-Ribose; 3-Phospho-D-glycerate; D-Glucono-1,5-lactone; D-Ribulose 5-phosphate; 2-Dehydro-3-deoxy-D-gluconate; beta-D-Glucose; D-Xylulose 5-phosphate; D-Gluconic acid; D-Glycerate; D-Erythrose 4-phosphate; 6-Phospho-D-gluconate; D-Fructose 1,6-bisphosphate; D-Glyceraldehyde; alpha-D-Ribose 1-phosphate; 2-Phospho-D-glycerate; alpha-D-Glucose 6-phosphate; 2-Deoxy-D-ribose 1-phosphate; 2-Deoxy-D-ribose 5-phosphate; D-Ribose 1,5-bisphosphate; beta-D-Glucose 6-phosphate; D-Ribulose 1,5-bisphosphate; 6-Phospho-2-dehydro-D-gluconate; D-Glucono-1,5-lactone 6-phosphate; Deoxyribose; Sedoheptulose; 2-Amino-2-deoxy-D-gluconate; 2-Dehydro-3-deoxy-6-phospho-D-gluconate; Sedoheptulose 7-phosphate; D-arabino-Hex-3-ulose 6-phosphate; 2-Keto-D-gluconic acid; D-Glucosaminate-6-phosphate

Modules complete in this genome
Glucuronate degradation, glucuronate => pyruvate + glyceraldehyde-3P (M00061)
PRPP biosynthesis, ribose-5P => PRPP (M00005)
Pentose phosphate pathway, non-oxidative phase, fructose-6P => ribose-5P (M00007)

Related pathways
Glycolysis / Gluconeogenesis; Pentose and glucuronate interconversions; Galactose metabolism; Purine metabolism; Pyrimidine metabolism; Histidine metabolism; Glyoxylate and dicarboxylate metabolism; Vitamin B6 metabolism
